Pathway: Thiamine metabolism - Subtercola sp. PAMC28395
KEGG pathway subt00730
Organism: Subtercola sp. PAMC28395 (Prokaryotes > Bacteria > Actinomycetota > Subtercola)
The steps and any description are KEGG's general ones. This genome's genes are matched to them by orthology.
Class: Metabolism > Metabolism of cofactors and vitamins

Reactions:
  4-Amino-5-hydroxymethyl-2-methylpyrimidine diphosphate + 2-(2-Carboxy-4-methylthiazol-5-yl)ethyl phosphate => Thiamin monophosphate. 4-Amino-5-hydroxymethyl-2-methylpyrimidine diphosphate + 2-(2-Carboxy-4-methylthiazol-5-yl)ethyl phosphate <=> Thiamin monophosphate + Diphosphate + CO2 (R10712, EC 2.5.1.3). Catalysed by thiamine-phosphate pyrophosphorylase: thiE (KPL76_13380).
  Thiamin monophosphate => Thiamin diphosphate. ATP + Thiamin monophosphate <=> ADP + Thiamin diphosphate (R00617, EC 2.7.4.16). Catalysed by thiamine-monophosphate kinase: KPL76_08010.
  Thiamin monophosphate => Thiamine. Thiamin monophosphate + H2O <=> Thiamine + Orthophosphate (R02135, EC 3.1.3.1, 3.1.3.100). Catalysed by alkaline phosphatase: phoA (KPL76_05305); ribosome biogenesis GTPase / thiamine phosphate phosphatase: rsgA (KPL76_13100).
  4-Amino-5-hydroxymethyl-2-methylpyrimidine diphosphate + 4-Methyl-5-(2-phosphooxyethyl)thiazole => Thiamin monophosphate. 4-Amino-5-hydroxymethyl-2-methylpyrimidine diphosphate + 4-Methyl-5-(2-phosphooxyethyl)thiazole <=> Diphosphate + Thiamin monophosphate (R03223, EC 2.5.1.3). Catalysed by thiamine-phosphate pyrophosphorylase: thiE.
  Thiamin diphosphate => Thiamin monophosphate. Thiamin diphosphate + H2O <=> Thiamin monophosphate + Orthophosphate (R00615, EC 3.6.1.-). Catalysed by ribosome biogenesis GTPase / thiamine phosphate phosphatase: rsgA.
  Thiamin diphosphate => Thiamin triphosphate. Thiamin diphosphate + ADP <=> Thiamin triphosphate + AMP (R11319, EC 2.7.4.3). Catalysed by adenylate kinase: KPL76_00905, KPL76_01145.
  D-Glyceraldehyde 3-phosphate + Pyruvate => 1-Deoxy-D-xylulose 5-phosphate. Pyruvate + D-Glyceraldehyde 3-phosphate <=> 1-Deoxy-D-xylulose 5-phosphate + CO2 (R05636, EC 2.2.1.7). Catalysed by 1-deoxy-D-xylulose-5-phosphate synthase: dxs (KPL76_11850).
  [Enzyme]-cysteine + L-Cysteine => [Enzyme]-S-sulfanylcysteine. [Enzyme]-cysteine + L-Cysteine <=> [Enzyme]-S-sulfanylcysteine + L-Alanine (R07460, EC 2.8.1.7). Catalysed by cysteine desulfurase: KPL76_08670, KPL76_13125.
